Cysteine and methionine metabolism - Hymenobacter sublimis
KEGG pathway hsb00270
Organism: Hymenobacter sublimis (Prokaryotes > Bacteria > Bacteroidota > Hymenobacter)
Derived from the reference map by orthology, which does not show that the pathway is active here.
Class: Metabolism > Amino acid metabolism

Cysteine and methionine are sulfur-containing amino acids. Cysteine is synthesized from serine through different pathways in different organism groups. In bacteria and plants, cysteine is converted from serine (via acetylserine) by transfer of hydrogen sulfide. In animals, methionine-derived homocysteine is used as sulfur source and its condensation product with serine (cystathionine) is converted to cysteine. Cysteine is metabolized to pyruvate in multiple routes. Methionine is an essential amino acid, which animals cannot synthesize. In bacteria and plants, methionine is synthesized from aspartate. S-Adenosylmethionine (SAM), synthesized from methionine and ATP, is a methyl group donor in many important transfer reactions including DNA methylation for regulation of gene expression. SAM may also be used to regenerate methionine in the methionine salvage pathway.

## Methionine biosynthesis, aspartate => homoserine => methionine (module M00017, complete in this genome)
1. L-Aspartate => 4-Phospho-L-aspartate. ATP + L-Aspartate <=> ADP + 4-Phospho-L-aspartate (R00480, EC 2.7.2.4). Catalysed by aspartate kinase: MWH26_05275, MWH26_07205; bifunctional aspartokinase / homoserine dehydrogenase 1: thrA (MWH26_17540).
2. 4-Phospho-L-aspartate => L-Aspartate 4-semialdehyde. L-Aspartate 4-semialdehyde + Orthophosphate + NADP+ <=> 4-Phospho-L-aspartate + NADPH + H+ (R02291, EC 1.2.1.11). Catalysed by aspartate-semialdehyde dehydrogenase: MWH26_15540.
3. L-Aspartate 4-semialdehyde <=> L-Homoserine. L-Homoserine + NAD+ <=> L-Aspartate 4-semialdehyde + NADH + H+ (R01773, EC 1.1.1.3). Catalysed by homoserine dehydrogenase: MWH26_15605; bifunctional aspartokinase / homoserine dehydrogenase 1: thrA. Alternatively: L-Homoserine + NADP+ <=> L-Aspartate 4-semialdehyde + NADPH + H+ (R01775, EC 1.1.1.3). Catalysed by homoserine dehydrogenase: MWH26_15605; bifunctional aspartokinase / homoserine dehydrogenase 1: thrA.
4. L-Homoserine <=> O-Succinyl-L-homoserine. Succinyl-CoA + L-Homoserine <=> CoA + O-Succinyl-L-homoserine (R01777, EC 2.3.1.46). Catalysed by homoserine O-acetyltransferase/O-succinyltransferase: metX (MWH26_15600).
5. O-Succinyl-L-homoserine => L-Cystathionine. O-Succinyl-L-homoserine + L-Cysteine <=> L-Cystathionine + Succinate (R03260, EC 2.5.1.48). Catalysed by cystathionine gamma-synthase: MWH26_02350.
6. From the product of step 3: L-Homoserine => O-Phospho-L-homoserine. ATP + L-Homoserine <=> ADP + O-Phospho-L-homoserine (R01771, EC 2.7.1.39). Catalysed by homoserine kinase: MWH26_17545.
7. O-Phospho-L-homoserine => L-Cystathionine. Reaction R13363. No gene is listed for this step.
8. L-Cystathionine => L-Homocysteine. L-Cystathionine + H2O <=> L-Homocysteine + Ammonia + Pyruvate (R01286, EC 4.4.1.13). Catalysed by cysteine-S-conjugate beta-lyase: MWH26_13910.
9. L-Homocysteine => L-Methionine. 5-Methyltetrahydrofolate + L-Homocysteine <=> Tetrahydrofolate + L-Methionine (R00946, EC 2.1.1.13). Catalysed by 5-methyltetrahydrofolate--homocysteine methyltransferase: metH (MWH26_17015).

## Cysteine biosynthesis, serine => cysteine (module M00021, complete in this genome)
1. L-Serine <=> O-Acetyl-L-serine. L-Serine + Acetyl-CoA <=> O-Acetyl-L-serine + CoA (R00586, EC 2.3.1.30). Catalysed by serine O-acetyltransferase: MWH26_02625.
2. O-Acetyl-L-serine + Hydrogen sulfide => L-Cysteine. O-Acetyl-L-serine + Hydrogen sulfide <=> L-Cysteine + Acetate (R00897, EC 2.5.1.47). Catalysed by cysteine synthase: cysK (MWH26_02630).

## Methionine degradation (module M00035, partly present)
1. L-Methionine => S-Adenosyl-L-methionine. Orthophosphate + Diphosphate + S-Adenosyl-L-methionine <=> ATP + L-Methionine + H2O (R00177, EC 2.5.1.6). Catalysed by S-adenosylmethionine synthetase: metK (MWH26_15465).
2. S-Adenosyl-L-methionine => S-Adenosyl-L-homocysteine. Reaction R04858. No gene is listed for this step.
3. S-Adenosyl-L-homocysteine => L-Homocysteine. S-Adenosyl-L-homocysteine + H2O <=> Adenosine + L-Homocysteine (R00192, EC 3.13.2.1). Catalysed by adenosylhomocysteinase: ahcY (MWH26_15085).
4. L-Serine + L-Homocysteine => L-Cystathionine. Reaction R01290. No gene is listed for this step.

## Further reactions
Methanethiol => L-Methionine. O-Acetyl-L-homoserine + Methanethiol <=> L-Methionine + Acetate (R00651, EC 2.5.1.49). Catalysed by O-acetylhomoserine (thiol)-lyase: MWH26_15595.
L-Homoserine => O-Acetyl-L-homoserine. Acetyl-CoA + L-Homoserine <=> CoA + O-Acetyl-L-homoserine (R01776, EC 2.3.1.31). Catalysed by homoserine O-acetyltransferase/O-succinyltransferase: metX.
O-Acetyl-L-homoserine => L-Homocysteine. O-Acetyl-L-homoserine + Hydrogen sulfide <=> L-Homocysteine + Acetate (R01287, EC 2.5.1.49). Catalysed by O-acetylhomoserine (thiol)-lyase: MWH26_15595.
O-Acetyl-L-homoserine => L-Homocysteine. O-Acetyl-L-homoserine + Thiosulfate + Thioredoxin + H+ <=> L-Homocysteine + Sulfite + Thioredoxin disulfide + Acetate (R02026). Catalysed by cystathionine gamma-synthase: MWH26_02350; O-acetylhomoserine (thiol)-lyase: MWH26_15595.
O-Acetyl-L-homoserine => L-Cystathionine. O-Acetyl-L-homoserine + L-Cysteine <=> L-Cystathionine + Acetate (R03217, EC 2.5.1.48). Catalysed by cystathionine gamma-synthase: MWH26_02350.
O-Succinyl-L-homoserine => 2-Oxobutanoate. O-Succinyl-L-homoserine + H2O <=> 2-Oxobutanoate + Succinate + Ammonia (R00999, EC 2.5.1.48). Catalysed by cystathionine gamma-synthase: MWH26_02350.
2-Oxobutanoate <=> (S)-2-Aminobutanoate. (S)-2-Aminobutanoate + 2-Oxoglutarate <=> 2-Oxobutanoate + L-Glutamate (R10991, EC 2.6.1.42). Catalysed by branched-chain amino acid aminotransferase: MWH26_13165.
O-Succinyl-L-homoserine => L-Homocysteine. O-Succinyl-L-homoserine + Hydrogen sulfide <=> L-Homocysteine + Succinate (R01288, EC 2.5.1.48). Catalysed by cystathionine gamma-synthase: MWH26_02350.
L-Cysteine <=> Pyruvate. L-Cysteine + H2O <=> Hydrogen sulfide + Pyruvate + Ammonia (R00782, EC 4.4.1.13). Catalysed by cysteine-S-conjugate beta-lyase: MWH26_13910.
3-Sulfino-L-alanine => 3-Sulfinylpyruvate. 3-Sulfino-L-alanine + 2-Oxoglutarate <=> 3-Sulfinylpyruvate + L-Glutamate (R02619, EC 2.6.1.1). Catalysed by aspartate aminotransferase: MWH26_01775, MWH26_03625, MWH26_07495, MWH26_11535.
L-Cysteine <=> Mercaptopyruvate. L-Cysteine + 2-Oxoglutarate <=> Mercaptopyruvate + Glutamate (R00896, EC 2.6.1.1). Catalysed by aspartate aminotransferase: MWH26_01775, MWH26_03625, MWH26_07495, MWH26_11535.
L-Cysteate <=> 3-Sulfopyruvate. L-Cysteate + 2-Oxoglutarate <=> 3-Sulfopyruvate + L-Glutamate (R02433, EC 2.6.1.1). Catalysed by aspartate aminotransferase: MWH26_01775, MWH26_03625, MWH26_07495, MWH26_11535.
L-Cystine => Thiocysteine. L-Cystine + H2O <=> Pyruvate + Ammonia + Thiocysteine (R02408, EC 4.4.1.13). Catalysed by cysteine-S-conjugate beta-lyase: MWH26_13910.
L-Serine => Dehydroalanine. L-Serine <=> Dehydroalanine + H2O (R00590, EC 4.3.1.17). Catalysed by L-serine dehydratase: sdaAA (MWH26_00325), sdaAB (MWH26_08675).
O-Phospho-L-serine <=> 3-Phosphonooxypyruvate. O-Phospho-L-serine + 2-Oxoglutarate <=> 3-Phosphonooxypyruvate + L-Glutamate (R04173, EC 2.6.1.52). Catalysed by phosphoserine aminotransferase: MWH26_07290.
3-Phosphonooxypyruvate <=> 3-Phospho-D-glycerate. 3-Phospho-D-glycerate + NAD+ <=> 3-Phosphonooxypyruvate + NADH + H+ (R01513, EC 1.1.1.95). Catalysed by D-3-phosphoglycerate dehydrogenase / 2-oxoglutarate reductase: MWH26_06870, serA (MWH26_12645).
O-Phospho-L-serine => L-Cysteine. O-Phospho-L-serine + Hydrogen sulfide <=> L-Cysteine + Orthophosphate (R07274, EC 2.5.1.47). Catalysed by cysteine synthase: cysK.
1-Aminocyclopropane-1-carboxylate => 2-Oxobutanoate. 1-Aminocyclopropane-1-carboxylate + H2O <=> 2-Oxobutanoate + Ammonia (R00997, EC 3.5.99.7). Catalysed by 1-aminocyclopropane-1-carboxylate deaminase: MWH26_00445.
L-Methionine S-oxide => L-Methionine. L-Methionine + Thioredoxin disulfide + H2O <=> L-Methionine S-oxide + Thioredoxin (R02025, EC 1.8.4.14). Catalysed by L-methionine (R)-S-oxide reductase: MWH26_18630.
(2R)-3-Sulfolactate <=> 3-Sulfopyruvate. (2R)-3-Sulfolactate + NAD+ <=> 3-Sulfopyruvate + NADH + H+ (R07136, EC 1.1.1.37). Catalysed by malate dehydrogenase: mdh (MWH26_02975).

## Compounds on the reference map, across all species
S-Adenosyl-L-methionine; S-Adenosyl-L-homocysteine; Pyruvate; L-Alanine; L-Aspartate; Glutathione; Sulfate; L-Serine; L-Methionine; Sulfite; L-Cysteine; 2-Oxobutanoate; L-Homocysteine; 5'-Methylthioadenosine; 3-Phospho-D-glycerate; L-Homoserine; Hydrogen sulfide; Methanethiol; L-Aspartate 4-semialdehyde; L-Cystine; L-Cysteate; 3-Sulfino-L-alanine; D-Cysteine; Mercaptopyruvate; O-Acetyl-L-serine; O-Phospho-L-serine; O-Acetyl-L-homoserine; O-Succinyl-L-homoserine; S-Adenosylmethioninamine; 4-Methylthio-2-oxobutanoic acid; 1-Aminocyclopropane-1-carboxylate; L-Homocystine; Thiocysteine; Dehydroalanine; L-Cystathionine; (S)-2-Aminobutanoate; L-Methionine S-oxide; 4-Phospho-L-aspartate; 5-Methylthio-D-ribose; N-Formylmethionine; 3-Phosphonooxypyruvate; S-Inosyl-L-homocysteine; S-Ribosyl-L-homocysteine; S-Methyl-5-thio-D-ribose 1-phosphate; S-Methyl-5-thio-D-ribulose 1-phosphate; Nicotianamine; Aminoacyl-L-methionine; S-Glutathionyl-L-cysteine; 3-Sulfinylpyruvate; 3-Sulfopyruvate; 3-Mercaptolactate; S-Sulfo-L-cysteine; Ethylene; 3-(Methylthio)propanoate; Sulfur dioxide; 1-Deoxy-D-xylulose 5-phosphate; HSO3-; (S)-3-Sulfolactate; (2R)-3-Sulfolactate; 1,2-Dihydroxy-5-(methylthio)pent-1-en-3-one; 2,3-Diketo-5-methylthiopentyl-1-phosphate; 2-Hydroxy-3-keto-5-methylthiopentenyl-1-phosphate; N-Acyl-L-homoserine lactone; 5'-S-Methyl-5'-thioinosine; gamma-L-Glutamyl-L-2-aminobutyrate; Ophthalmate; S-Methyl-1-thio-D-xylulose 5-phosphate

## Modules complete in this genome
Cysteine biosynthesis, serine => cysteine (M00021)
Methionine biosynthesis, aspartate => homoserine => methionine (M00017)

## Related pathways
Glycolysis / Gluconeogenesis; Alanine, aspartate and glutamate metabolism; Glycine, serine and threonine metabolism; Valine, leucine and isoleucine biosynthesis; Taurine and hypotaurine metabolism; Glutathione metabolism; Pyruvate metabolism; Propanoate metabolism; Pantothenate and CoA biosynthesis; Terpenoid backbone biosynthesis; Sulfur metabolism
